# Tyrosine metabolism - Capra hircus (goat)
KEGG pathway chx00350
Organism: Capra hircus (goat) (Eukaryotes > Animals > Mammals > Artiodactyla)
Projected from a reference pathway through KEGG orthologs, so not all of it need apply to this organism.
Class: Metabolism > Amino acid metabolism

[Tyrosine degradation, tyrosine => homogentisate (module M00044, complete in this genome)]
Step 1: L-Tyrosine => 3-(4-Hydroxyphenyl)pyruvate. L-Tyrosine + 2-Oxoglutarate <=> 3-(4-Hydroxyphenyl)pyruvate + L-Glutamate (R00734, EC 2.6.1.1, 2.6.1.5). Catalysed by tyrosine aminotransferase: TAT (102180419); aspartate aminotransferase, cytoplasmic: GOT1 (100861063), GOT1L1 (102186370); aspartate aminotransferase, mitochondrial: GOT2 (102168850). Alternatively: L-Tyrosine + H2O + Oxygen <=> 3-(4-Hydroxyphenyl)pyruvate + Ammonia + Hydrogen peroxide (R00729, EC 1.4.3.2). Catalysed by L-amino-acid oxidase: 102183203, IL4I1 (102186899).
Step 2: 3-(4-Hydroxyphenyl)pyruvate => Homogentisate. 3-(4-Hydroxyphenyl)pyruvate + Oxygen <=> Homogentisate + CO2 (R02521, EC 1.13.11.27). Catalysed by 4-hydroxyphenylpyruvate dioxygenase: HPD (102170080).
Step 3: Homogentisate => 4-Maleylacetoacetate. Homogentisate + Oxygen <=> 4-Maleylacetoacetate (R02519, EC 1.13.11.5). Catalysed by homogentisate 1,2-dioxygenase: HGD (102178397).
Step 4: 4-Maleylacetoacetate <=> 4-Fumarylacetoacetate (R03181, EC 5.2.1.2). Catalysed by maleylacetoacetate isomerase: GSTZ1 (102169876).
Step 5: 4-Fumarylacetoacetate => Acetoacetate + Fumarate. Acetoacetate + Fumarate <=> 4-Fumarylacetoacetate + H2O (R01364, EC 3.7.1.2). Catalysed by fumarylacetoacetase: FAH (102173786).

[Catecholamine biosynthesis, tyrosine => dopamine => noradrenaline => adrenaline (module M00042, complete in this genome)]
Step 1: L-Tyrosine => 3,4-Dihydroxy-L-phenylalanine. L-Tyrosine + Oxygen <=> 3,4-Dihydroxy-L-phenylalanine + H2O (R00731, EC 1.14.18.1). Catalysed by tyrosinase: TYR (102182281). Alternatively: Tetrahydrobiopterin + L-Tyrosine + Oxygen <=> 3,4-Dihydroxy-L-phenylalanine + Dihydrobiopterin + H2O (R01815, EC 1.14.16.2). Catalysed by tyrosine 3-monooxygenase: TH (102179849).
Step 2: 3,4-Dihydroxy-L-phenylalanine => Dopamine. 3,4-Dihydroxy-L-phenylalanine <=> Dopamine + CO2 (R02080, EC 4.1.1.28). Catalysed by aromatic-L-amino-acid/L-tryptophan decarboxylase: DDC (102169726).
Step 3: Dopamine => L-Noradrenaline. Dopamine + 2 Ascorbate + Oxygen <=> L-Noradrenaline + 2 Monodehydroascorbate + H2O (R02535, EC 1.14.17.1). Catalysed by dopamine beta-monooxygenase: DBH (102176244).
Step 4: L-Noradrenaline => L-Adrenaline. S-Adenosyl-L-methionine + L-Noradrenaline <=> S-Adenosyl-L-homocysteine + L-Adrenaline (R02533, EC 2.1.1.28). Catalysed by phenylethanolamine N-methyltransferase: PNMT (102175988).

[Thyroid hormone biosynthesis, tyrosine => triiodothyronine/thyroxine (module M00043, complete in this genome)]
Step 1: L-Tyrosine => 3-Iodo-L-tyrosine. Hydroiodic acid + 3-Iodo-L-tyrosine <=> Iodine + L-Tyrosine (R03539, EC 1.11.1.8). Catalysed by thyroid peroxidase: TPO (102182976).
Step 2: 3-Iodo-L-tyrosine => 3,5-Diiodo-L-tyrosine. Hydroiodic acid + 3,5-Diiodo-L-tyrosine <=> 3-Iodo-L-tyrosine + Iodine (R03973, EC 1.11.1.8). Catalysed by thyroid peroxidase: TPO.
Step 3: 3,5-Diiodo-L-tyrosine => Triiodothyronine. 3-Iodo-L-tyrosine + 3,5-Diiodo-L-tyrosine + Hydrogen peroxide <=> Triiodothyronine + Dehydroalanine + 2 H2O (R03953, EC 1.11.1.8). Catalysed by thyroid peroxidase: TPO.
Step 4: From the product of step 2: 3,5-Diiodo-L-tyrosine => Thyroxine. 2 3,5-Diiodo-L-tyrosine + Hydrogen peroxide <=> Thyroxine + Dehydroalanine + 2 H2O (R03208, EC 1.11.1.8). Catalysed by thyroid peroxidase: TPO.

[Further reactions]
  3,4-Dihydroxyphenylacetaldehyde => 3,4-Dihydroxyphenylacetate. 3,4-Dihydroxyphenylacetaldehyde + NAD+ + H2O <=> 3,4-Dihydroxyphenylacetate + NADH + H+ (R03300, EC 1.2.1.5). Catalysed by aldehyde dehydrogenase (NAD(P)+): ALDH3A1 (102179701), 102185156, ALDH3B1 (102185988).
  3,4-Dihydroxyphenylacetate => Homovanillate. S-Adenosyl-L-methionine + 3,4-Dihydroxyphenylacetate <=> S-Adenosyl-L-homocysteine + Homovanillate (R03304, EC 2.1.1.6). Catalysed by catechol O-methyltransferase: 102173865, COMT (102191825).
  3,4-Dihydroxyphenylacetaldehyde => 3,4-Dihydroxyphenylacetate. 3,4-Dihydroxyphenylacetaldehyde + NADP+ + H2O <=> 3,4-Dihydroxyphenylacetate + NADPH + H+ (R03302, EC 1.2.1.5). Catalysed by aldehyde dehydrogenase (NAD(P)+): ALDH3A1, 102185156, ALDH3B1.
  L-Dopachrome <=> 5,6-Dihydroxyindole-2-carboxylate (R03673, EC 5.3.3.12). Catalysed by dopachrome tautomerase: DCT (102169882).
  5,6-Dihydroxyindole-2-carboxylate => 5,6-Indolequinone-2-carboxylic acid. 2 5,6-Dihydroxyindole-2-carboxylate + Oxygen <=> 2 5,6-Indolequinone-2-carboxylic acid + 2 H2O (R08965, EC 1.14.18.-). Catalysed by tyrosinase-related protein 1: TYRP1 (100861390).
  5,6-Dihydroxyindole => Indole-5,6-quinone. 2 5,6-Dihydroxyindole + Oxygen <=> 2 Indole-5,6-quinone + 2 H2O (R04884, EC 1.14.18.1). Catalysed by tyrosinase: TYR.
  L-Tyrosine => Tyramine. L-Tyrosine <=> Tyramine + CO2 (R00736, EC 4.1.1.28). Catalysed by aromatic-L-amino-acid/L-tryptophan decarboxylase: DDC.
  Tyramine => 4-Hydroxyphenylacetaldehyde. Tyramine + H2O + Oxygen <=> 4-Hydroxyphenylacetaldehyde + Ammonia + Hydrogen peroxide (R02382, EC 1.4.3.21, 1.4.3.4). Catalysed by monoamine oxidase: MAOA (102169371), 102180115, 108633215; primary-amine oxidase: 102168295, AOC2 (102168762), 102169793, 102170459, 102182869, 106501774.
  4-Hydroxyphenylacetaldehyde <=> 4-Hydroxyphenylacetate. 4-Hydroxyphenylacetaldehyde + NAD+ + H2O <=> 4-Hydroxyphenylacetate + NADH + H+ (R02695, EC 1.2.1.5). Catalysed by aldehyde dehydrogenase (NAD(P)+): ALDH3A1, 102185156, ALDH3B1.
  3-Fumarylpyruvate => Pyruvate + Fumarate. 3-Fumarylpyruvate + H2O <=> Fumarate + Pyruvate (R01085, EC 3.7.1.5). Catalysed by acylpyruvate hydrolase: FAHD1 (102191198).
  Gentisate aldehyde => 2,5-Dihydroxybenzoate. 2,5-Dihydroxybenzoate + Hydrogen peroxide <=> Gentisate aldehyde + Oxygen + H2O (R02657, EC 1.2.3.1). Catalysed by aldehyde oxidase: 102171556, 102187632, 102188176.
  4-Hydroxyphenylacetaldehyde <=> 4-Hydroxyphenylacetate. 4-Hydroxyphenylacetaldehyde + NADP+ + H2O <=> 4-Hydroxyphenylacetate + NADPH + H+ (R02697, EC 1.2.1.5). Catalysed by aldehyde dehydrogenase (NAD(P)+): ALDH3A1, 102185156, ALDH3B1.
  L-Tyrosine => Dopaquinone. 3,4-Dihydroxy-L-phenylalanine + L-Tyrosine + Oxygen <=> Dopaquinone + 3,4-Dihydroxy-L-phenylalanine + H2O (R02078, EC 1.14.18.1). Catalysed by tyrosinase: TYR.
  3-(4-Hydroxyphenyl)pyruvate <=> 2-Hydroxy-3-(4-hydroxyphenyl)propenoate (R03342, EC 5.3.2.1). Catalysed by phenylpyruvate tautomerase: MIF (108637839).
  Dopamine => 3,4-Dihydroxyphenylacetaldehyde. Dopamine + H2O + Oxygen <=> 3,4-Dihydroxyphenylacetaldehyde + Ammonia + Hydrogen peroxide (R04300, EC 1.4.3.21, 1.4.3.4). Catalysed by monoamine oxidase: MAOA, 102180115, 108633215; primary-amine oxidase: 102168295, AOC2, 102169793, 102170459, 102182869, 106501774.
  Dopamine => 3-Methoxytyramine. S-Adenosyl-L-methionine + Dopamine <=> S-Adenosyl-L-homocysteine + 3-Methoxytyramine (R04301, EC 2.1.1.6). Catalysed by catechol O-methyltransferase: 102173865, COMT.
  3-Methoxytyramine => 3-Methoxy-4-hydroxyphenylacetaldehyde. 3-Methoxytyramine + H2O + Oxygen <=> 3-Methoxy-4-hydroxyphenylacetaldehyde + Hydrogen peroxide + Ammonia (R04890, EC 1.4.3.4). Catalysed by monoamine oxidase: MAOA, 102180115, 108633215.
  3-Methoxy-4-hydroxyphenylacetaldehyde => Homovanillate. 3-Methoxy-4-hydroxyphenylacetaldehyde + NAD+ + H2O <=> Homovanillate + NADH + H+ (R04888, EC 1.2.1.5). Catalysed by aldehyde dehydrogenase (NAD(P)+): ALDH3A1, 102185156, ALDH3B1.
  3-Methoxy-4-hydroxyphenylacetaldehyde => Homovanillate. 3-Methoxy-4-hydroxyphenylacetaldehyde + NADP+ + H2O <=> Homovanillate + NADPH + H+ (R04889, EC 1.2.1.5). Catalysed by aldehyde dehydrogenase (NAD(P)+): ALDH3A1, 102185156, ALDH3B1.
  L-Noradrenaline => 3,4-Dihydroxymandelaldehyde. L-Noradrenaline + H2O + Oxygen <=> 3,4-Dihydroxymandelaldehyde + Ammonia + Hydrogen peroxide (R02532, EC 1.4.3.4). Catalysed by monoamine oxidase: MAOA, 102180115, 108633215.
  3,4-Dihydroxymandelaldehyde <=> 3,4-Dihydroxymandelate. 3,4-Dihydroxymandelaldehyde + NAD+ + H2O <=> 3,4-Dihydroxymandelate + NADH + H+ (R04882, EC 1.2.1.5). Catalysed by aldehyde dehydrogenase (NAD(P)+): ALDH3A1, 102185156, ALDH3B1.
  3,4-Dihydroxymandelate <=> 3-Methoxy-4-hydroxymandelate. S-Adenosyl-L-methionine + 3,4-Dihydroxymandelate <=> S-Adenosyl-L-homocysteine + 3-Methoxy-4-hydroxymandelate (R04887, EC 2.1.1.6). Catalysed by catechol O-methyltransferase: 102173865, COMT.
  3,4-Dihydroxymandelaldehyde <=> 3,4-Dihydroxymandelate. 3,4-Dihydroxymandelaldehyde + NADP+ + H2O <=> 3,4-Dihydroxymandelate + NADPH + H+ (R04883, EC 1.2.1.5). Catalysed by aldehyde dehydrogenase (NAD(P)+): ALDH3A1, 102185156, ALDH3B1.
  L-Noradrenaline => L-Normetanephrine. S-Adenosyl-L-methionine + L-Noradrenaline <=> S-Adenosyl-L-homocysteine + L-Normetanephrine (R02534, EC 2.1.1.6). Catalysed by catechol O-methyltransferase: 102173865, COMT.
  L-Normetanephrine => 3-Methoxy-4-hydroxyphenylglycolaldehyde. L-Normetanephrine + H2O + Oxygen <=> 3-Methoxy-4-hydroxyphenylglycolaldehyde + Ammonia + Hydrogen peroxide (R04893, EC 1.4.3.4). Catalysed by monoamine oxidase: MAOA, 102180115, 108633215.
  3-Methoxy-4-hydroxyphenylglycolaldehyde => 3-Methoxy-4-hydroxymandelate. 3-Methoxy-4-hydroxyphenylglycolaldehyde + NAD+ + H2O <=> 3-Methoxy-4-hydroxymandelate + NADH + H+ (R04891, EC 1.2.1.5). Catalysed by aldehyde dehydrogenase (NAD(P)+): ALDH3A1, 102185156, ALDH3B1.
  3-Methoxy-4-hydroxyphenylglycolaldehyde => 3-Methoxy-4-hydroxymandelate. 3-Methoxy-4-hydroxyphenylglycolaldehyde + NADP+ + H2O <=> 3-Methoxy-4-hydroxymandelate + NADPH + H+ (R04892, EC 1.2.1.5). Catalysed by aldehyde dehydrogenase (NAD(P)+): ALDH3A1, 102185156, ALDH3B1.
  L-Adrenaline => 3,4-Dihydroxymandelaldehyde. L-Adrenaline + H2O + Oxygen <=> 3,4-Dihydroxymandelaldehyde + Methylamine + Hydrogen peroxide (R02919, EC 1.4.3.4). Catalysed by monoamine oxidase: MAOA, 102180115, 108633215.
  L-Adrenaline => L-Metanephrine. S-Adenosyl-L-methionine + L-Adrenaline <=> S-Adenosyl-L-homocysteine + L-Metanephrine (R02920, EC 2.1.1.6). Catalysed by catechol O-methyltransferase: 102173865, COMT.
  L-Metanephrine => 3-Methoxy-4-hydroxyphenylglycolaldehyde. L-Metanephrine + H2O + Oxygen <=> 3-Methoxy-4-hydroxyphenylglycolaldehyde + Hydrogen peroxide + Methylamine (R04894, EC 1.4.3.4). Catalysed by monoamine oxidase: MAOA, 102180115, 108633215.
  3,4-Dihydroxyphenylethyleneglycol <=> 3,4-Dihydroxymandelaldehyde. 3,4-Dihydroxyphenylethyleneglycol + NAD+ <=> 3,4-Dihydroxymandelaldehyde + NADH + H+ (R04880, EC 1.1.1.1). Catalysed by S-(hydroxymethyl)glutathione dehydrogenase / alcohol dehydrogenase: 102186197; alcohol dehydrogenase 1/7: ADH7 (102180835), 102181105; alcohol dehydrogenase 6: 102177153, 102183581; alcohol dehydrogenase 4: 102173738, 102176872.
  3,4-Dihydroxyphenylethyleneglycol => 3-Methoxy-4-hydroxyphenylethyleneglycol. S-Adenosyl-L-methionine + 3,4-Dihydroxyphenylethyleneglycol <=> S-Adenosyl-L-homocysteine + 3-Methoxy-4-hydroxyphenylethyleneglycol (R04881, EC 2.1.1.6). Catalysed by catechol O-methyltransferase: 102173865, COMT.

[Modules complete in this genome]
  Thyroid hormone biosynthesis, tyrosine => triiodothyronine/thyroxine (M00043)
  Catecholamine biosynthesis, tyrosine => dopamine => noradrenaline => adrenaline (M00042)
  Tyrosine degradation, tyrosine => homogentisate (M00044)
